Cell wall organisation > cutin and suberin > export > cuticular lipid exporter (PEC1)
Ceratophyllum demersum, MapMan bin assignment (PLAZA 5.0)

Identifier: 21.9.4.3
Parent bin: Cell wall organisation > cutin and suberin > export

Genes assigned to this bin (1):
- CDE06G0210
